Organism: Malus domestica
Source: MapMan bin assignment (PLAZA 5.0)

Genes assigned to this bin (1):
- MD15G1395400

MapMan bin: Cytoskeleton organisation > actin and tubulin folding > post-CCT Tubulin folding pathway > TFC tubulin folding cofactors > cofactor (TFC-E)
Identifier: 20.3.3.1.5
Parent bin: Cytoskeleton organisation > actin and tubulin folding > post-CCT Tubulin folding pathway > TFC tubulin folding cofactors
